Dimethylallyl diphosphate biosynthesis in Monoraphidium neglectum

Class: Isoprenoid biosynthesis. Proteins placed by automatic annotation (unreviewed entries).

Other members. Genes: MNEG_5921 (A0A0D2MFY3)
